heterolactic fermentation in Halopteris paniculata
Subsystem of phaeogem Halopteris paniculata, a genome-scale metabolic model of Halopteris paniculata. It holds 14 reactions and 63 genes.

1. 2-Phospho-D-glycerate hydro-lyase
   2-phospho-D-glycerate <=> phosphoenolpyruvate + H2O  (cytosol)
   Genes: (H_paniculata_contig1253_1591_1) or (H_paniculata_contig3382_9039_1) or (H_paniculata_contig1426_2583_1)

2. ATP:pyruvate O2-phosphotransferase
   H+ + phosphoenolpyruvate + ADP => pyruvate + ATP  (cytosol)
   Genes: (H_paniculata_contig6031_13709_1) or (H_paniculata_contig1985_5067_1) or (H_paniculata_contig8601_16564_1) or (H_paniculata_contig1432_2611_1) or (H_paniculata_contig1432_2610_1)

3. D-lactate dehydrogenase
   (R)-lactate + NAD+ <=> pyruvate + NADH + H+  (cytosol)
   Genes: (H_paniculata_contig10607_395_1 and H_paniculata_contig22349_5948_1) or (H_paniculata_contig22349_5948_1) or (H_paniculata_contig10607_395_1)

4. Ethanol:NAD+ oxidoreductase
   ethanol + NAD+ <=> acetaldehyde + NADH + H+  (cytosol)
   Genes: (H_paniculata_contig59450_13581_1) or (H_paniculata_contig9679_17358_1) or (H_paniculata_contig4610_11524_1) or (H_paniculata_contig18579_4587_1) or (H_paniculata_contig541_12851_1) or (H_paniculata_contig2911_7940_1) or (H_paniculata_contig19107_4793_1) or (H_paniculata_contig34531_9216_1 and H_paniculata_contig9679_17358_1) or (H_paniculata_contig59450_13581_1 and H_paniculata_contig18579_4587_1) or (H_paniculata_contig34531_9216_1) or (H_paniculata_contig42378_10835_1) or (H_paniculata_contig5880_13499_1)

5. ATP:D-fructose 6-phosphotransferase
   β-D-fructofuranose + ATP => H+ + β-D-fructofuranose 6-phosphate + ADP  (cytosol)
   Genes: (H_paniculata_contig713_15103_1) or (H_paniculata_contig4285_10958_1) or (H_paniculata_contig1015_124_1) or (H_paniculata_contig925_17038_1)

6. beta-D-Glucose 6-phosphate ketol-isomerase
   α-D-glucose 6-phosphate <=> β-D-fructofuranose 6-phosphate  (cytosol)
   Genes: (H_paniculata_contig32493_8741_1 and H_paniculata_contig45946_11497_1) or (H_paniculata_contig32493_8741_1) or (H_paniculata_contig45946_11497_1) or (H_paniculata_contig27317_7477_1)

7. D-Glyceraldehyde-3-phosphate:NAD+ oxidoreductase(phosphorylating)
   D-glyceraldehyde 3-phosphate + phosphate + NAD+ <=> H+ + 3-phospho-D-glyceroyl phosphate + NADH  (cytosol)
   Genes: (H_paniculata_contig6334_14128_1) or (H_paniculata_contig4444_11225_1) or (H_paniculata_contig4862_11989_1) or (H_paniculata_contig11536_987_1) or (H_paniculata_contig6413_14226_1)

8. ATP:3-phospho-D-glycerate 1-phosphotransferase
   3-phospho-D-glycerate + ATP <=> 3-phospho-D-glyceroyl phosphate + ADP  (cytosol)
   Genes: (H_paniculata_contig7393_15367_1 and H_paniculata_contig9949_17533_1) or (H_paniculata_contig2379_6431_1) or (H_paniculata_contig9949_17533_1) or (H_paniculata_contig1840_4512_1) or (H_paniculata_contig84_16405_1) or (H_paniculata_contig6971_14915_1) or (H_paniculata_contig1840_4512_1 and H_paniculata_contig6836_14758_1) or (H_paniculata_contig6971_14915_1 and H_paniculata_contig2885_7866_1) or (H_paniculata_contig1522_3071_1) or (H_paniculata_contig7393_15367_1) or (H_paniculata_contig396_10281_1) or (H_paniculata_contig2885_7866_1)

9. hexokinase
   D-glucopyranose + ATP => D-glucopyranose 6-phosphate + ADP + H+  (cytosol)
   Genes: (H_paniculata_contig1540_3169_1) or (H_paniculata_contig4285_10958_1) or (H_paniculata_contig713_15103_1) or (H_paniculata_contig5919_13543_1)

10. D-Glucose-6-phosphate:NADP+ 1-oxoreductase
   D-glucopyranose 6-phosphate + NADP+ => 6-phospho D-glucono-1,5-lactone + NADPH + H+  (cytosol)
   Genes: (H_paniculata_contig1585_3393_1) or (H_paniculata_contig181_4376_1) or (H_paniculata_contig2840_7751_1)

11. 6-Phospho-D-glucono-1,5-lactone lactonohydrolase
   6-phospho D-glucono-1,5-lactone + H2O => H+ + D-gluconate 6-phosphate  (cytosol)
   Genes: (H_paniculata_contig5886_13507_1) or (H_paniculata_contig51404_12454_1)

12. Acetyl-CoA:orthophosphate acetyltransferase
   phosphate + acetyl-CoA <=> acetyl phosphate + coenzyme A  (cytosol)
   Genes: H_paniculata_contig1072_458_1

13. D-Ribulose-5-phosphate 3-epimerase
   D-ribulose 5-phosphate <=> D-xylulose 5-phosphate  (cytosol)
   Genes: (H_paniculata_contig2694_7371_1) or (H_paniculata_contig911_16944_1) or (H_paniculata_contig765_15647_1 and H_paniculata_contig911_16944_1) or (H_paniculata_contig765_15647_1) or (H_paniculata_contig40607_10493_1)

14. 2-Phospho-D-glycerate 2,3-phosphomutase
   2-phospho-D-glycerate <=> 3-phospho-D-glycerate  (cytosol)
   Genes: (H_paniculata_contig14128_2519_1) or (H_paniculata_contig39_10163_1) or (H_paniculata_contig1120_764_1) or (H_paniculata_contig1580_3370_1) or (H_paniculata_contig13869_2372_1) or (H_paniculata_contig39_10162_1) or (H_paniculata_contig15541_3239_1) or (H_paniculata_contig12758_1732_1) or (H_paniculata_contig1672_3794_1)

Genes: H_paniculata_contig1253_1591_1, H_paniculata_contig3382_9039_1, H_paniculata_contig1426_2583_1, H_paniculata_contig5886_13507_1, H_paniculata_contig51404_12454_1, H_paniculata_contig59450_13581_1, H_paniculata_contig9679_17358_1, H_paniculata_contig4610_11524_1, H_paniculata_contig18579_4587_1, H_paniculata_contig541_12851_1, H_paniculata_contig2911_7940_1, H_paniculata_contig19107_4793_1, H_paniculata_contig34531_9216_1, H_paniculata_contig42378_10835_1, H_paniculata_contig5880_13499_1, H_paniculata_contig10607_395_1, H_paniculata_contig22349_5948_1, H_paniculata_contig713_15103_1, H_paniculata_contig4285_10958_1, H_paniculata_contig1015_124_1, H_paniculata_contig925_17038_1, H_paniculata_contig6334_14128_1, H_paniculata_contig4444_11225_1, H_paniculata_contig4862_11989_1, H_paniculata_contig11536_987_1, H_paniculata_contig6413_14226_1, H_paniculata_contig1585_3393_1, H_paniculata_contig181_4376_1, H_paniculata_contig2840_7751_1, H_paniculata_contig1540_3169_1, H_paniculata_contig5919_13543_1, H_paniculata_contig6031_13709_1, H_paniculata_contig1985_5067_1, H_paniculata_contig8601_16564_1, H_paniculata_contig1432_2611_1, H_paniculata_contig1432_2610_1, H_paniculata_contig32493_8741_1, H_paniculata_contig45946_11497_1, H_paniculata_contig27317_7477_1, H_paniculata_contig1072_458_1, H_paniculata_contig7393_15367_1, H_paniculata_contig9949_17533_1, H_paniculata_contig2379_6431_1, H_paniculata_contig1840_4512_1, H_paniculata_contig84_16405_1, H_paniculata_contig6971_14915_1, H_paniculata_contig6836_14758_1, H_paniculata_contig2885_7866_1, H_paniculata_contig1522_3071_1, H_paniculata_contig396_10281_1, H_paniculata_contig2694_7371_1, H_paniculata_contig911_16944_1, H_paniculata_contig765_15647_1, H_paniculata_contig40607_10493_1, H_paniculata_contig14128_2519_1, H_paniculata_contig39_10163_1, H_paniculata_contig1120_764_1, H_paniculata_contig1580_3370_1, H_paniculata_contig13869_2372_1, H_paniculata_contig39_10162_1, H_paniculata_contig15541_3239_1, H_paniculata_contig12758_1732_1, H_paniculata_contig1672_3794_1